Pathway: Basal transcription factors - Papilio xuthus (Asian swallowtail)
KEGG pathway pxu03022
Organism: Papilio xuthus (Asian swallowtail) (Eukaryotes > Animals > Insects > Lepidoptera)
Projected from a reference pathway through KEGG orthologs, so not all of it need apply to this organism.
Class: Genetic Information Processing > Transcription

Genes:
* TfIIA-L (106121418): transcription initiation factor IIA subunit 1 [K03122]
* TfIIA-S (106120144): transcription initiation factor IIA subunit 2 [K03123]
* TfIIB (106127490): transcription initiation factor IIB isoform X1 [K03124]
* 106118327: TATA box-binding protein-like protein 1 isoform X1 [K03120]
* 106125407: TATA-box-binding protein-like [K03120]
* Tbp (106127802): TATA-box-binding protein [K03120]
* Taf1 (106118993): transcription initiation factor TFIID subunit 1 isoform X1 [K03125; EC 2.3.1.48, 2.7.11.1]
* Taf2 (106128474): transcription initiation factor TFIID subunit 2 [K03128]
* 106125142: transcription initiation factor TFIID subunit 7-like [K03132]
* 106126258: transcription initiation factor TFIID subunit 7-like [K03132]
* Taf8 (106121754): transcription initiation factor TFIID subunit 8 [K14649]
* Taf3 (106116742): transcription initiation factor TFIID subunit 3 [K14650]
* wda (106122478): TAF5-like RNA polymerase II p300/CBP-associated factor-associated factor 65 kDa subunit 5L isoform X1 [K03130]
* Taf5 (106127474): transcription initiation factor TFIID subunit 5 [K03130]
* Taf4 (106115256): transcription initiation factor TFIID subunit 4 [K03129]
* Taf12 (106116580): transcription initiation factor TFIID subunit 12 [K03126]
* 106117447: transcription initiation factor TFIID subunit 6 isoform X1 [K03131]
* Taf9 (106125604): transcription initiation factor TFIID subunit 9 [K03133]
* Taf11 (106126734): transcription initiation factor TFIID subunit 11-like [K03135]
* Taf13 (106116036): transcription initiation factor TFIID subunit 13-like isoform X1 [K03127]
* TfIIEalpha (106125331): general transcription factor IIE subunit 1 [K03136]
* TfIIEbeta (106126197): transcription initiation factor IIE subunit beta [K03137]
* TfIIFalpha (106114585): general transcription factor IIF subunit 1 [K03138]
* TfIIFbeta (106118141): general transcription factor IIF subunit 2 [K03139; EC 5.6.2.-]
* Tfb1 (106116732): probable RNA polymerase II transcription factor B subunit 1-3 [K03141]
* Ssl1 (106115621): general transcription factor IIH subunit 2 [K03142]
* Tfb4 (106116192): general transcription factor IIH subunit 3 [K03143]
* mrn (106114371): RNA polymerase II transcription factor B subunit 2 [K03144]
* 106121204: DNA excision repair protein haywire-like isoform X1 [K10843; EC 5.6.2.4]
* Xpd (106122616): TFIIH basal transcription factor complex helicase XPD subunit isoform X1 [K10844; EC 5.6.2.3]
* Cdk7 (106119330): cyclin-dependent kinase 7 [K02202; EC 2.7.11.22, 2.7.11.23]
* Mat1 (106118533): CDK-activating kinase assembly factor MAT1 [K10842]
* CycH (106121918): cyclin-H [K06634]
